Folate biosynthesis in Porticoccus hydrocarbonoclasticus MCTG13d
Subsystem of EMBL GEMs Porticoccus hydrocarbonoclasticus MCTG13d, a genome-scale metabolic model of Porticoccus hydrocarbonoclasticus MCTG13d. It holds 3 reactions and 3 genes.
The model file names no subsystems; reactions are grouped by the subsystem or pathway that their identifiers have in BiGG, VMH, KEGG or MetaCyc, so a group may be only a fragment of its pathway.

1. Dihydroneopterin aldolase (DHNPA_1)
   Dihydroneopterin -> Glycolaldehyde + 2 Amino 4 hydroxy 6 hydroxymethyl 7 8 dihydropteridine  (cytosol)
   Genes: WP_036861792.1

2. Dihydropteroate synthase (DHPS)
   4-Aminobenzoate + 2 Amino 4 hydroxy 6 hydroxymethyl 7 8 dihydropteridine -> Dihydropteroate + H2O  (cytosol)
   Genes: folP [WP_036859460_1]

3. PABB, EC 2.6.1.85
   Chorismate + Ammonium -> 4-amino-4-deoxychorismate + H2O  (cytosol)
   Genes: pabB [WP_036860343_1]

Genes: WP_036861792.1, folP, pabB